Glutathione metabolism in Pseudomonas ceruminis
Subsystem of 2740516.4 (emmamglass/ProbioticsAndWomensHealth), a genome-scale metabolic model of Pseudomonas ceruminis. It holds 11 reactions and 16 genes.
The model file names no subsystems; reactions are grouped by the subsystem or pathway that their identifiers have in BiGG, VMH, KEGG or MetaCyc, so a group may be only a fragment of its pathway.
Identifiers like ppt:PPS_3421 are KEGG genes, often of other species, which seem to stand in for this genome's matching genes.

reaction | equation | compartment | EC | gene rule | PMID
rxn33806_c: Isocitrate Dehydrogenase (Nadp+) | NADP + Isocitrate -> NADPH + CO2 + 2-Oxoglutarate | cytosol | 1.1.1.42 | ppt:PPS_3421 or ppw:PputW619_3416 | -
rxn11997_c: (5-Glutamyl)-peptide:amino-acid 5-glutamyltransferase | R-S-Glutathione + H2O <-> R-S-Cysteinylglycine + L-Glutamate | cytosol | 2.3.2.2 | ppw:PputW619_3054 or pput:L483_27790 | -
rxn27893_c: Gamma-Glutamylcysteine Synthetase | ATP + L-Glutamate + L-Cysteine -> gamma-Glutamylcysteine + ADP + Phosphate + H+ | cytosol | 6.3.2.2 | pput:L483_14740 or ppud:DW66_2982 or psv:PVLB_24350 | -
rxn27892_c: Glutathione Synthase | ATP + Glycine + gamma-Glutamylcysteine -> ADP + Phosphate + GSH + H+ | cytosol | 6.3.2.3 | psec:CCOS191_0496 | -
rxn33349_c: GLUTATHIONE PEROXIDASE 6 | H2O2 + 2 GSH -> 2 H2O + Oxidized glutathione | cytosol | 1.11.1.9 | ppun:PP4_39100 or ppg:PputGB1_1284 or ppw:PputW619_4413 | -
rxn32133_c: Glutathione Reductase (Nadph) | NADPH + H+ + Oxidized glutathione <-> NADP + 2 GSH | cytosol | 1.6.4.2, 1.8.1.7 | psv:PVLB_15855 | -
rxn05952_c: Glutathione:L-Amino-Acid 5-Glutamyltransferase | L-Amino acid + GSH <-> (5-L-Glutamyl)-L-amino acid + Cys-Gly | cytosol | 2.3.2.2 | ppw:PputW619_3054 or pput:L483_27790 | -
rxn32991_c: L-cysteinylglycine dipeptidase | Cys-Gly + H2O <-> L-Cysteine + Glycine | cytosol | 3.4.11.1, 3.4.11.2, 3.4.11.23 | ppg:PputGB1_0986 or ppt:PPS_1604 or colw:A3Q33_03415 | -
rxn31689_c: Cytosol Aminopeptidase | R-S-Cysteinylglycine + H2O <-> Glycine + R-S-Alanine | cytosol | 3.4.11.1, 3.4.11.2, 3.4.11.23 | ppg:PputGB1_0986 or ppt:PPS_1604 or colw:A3Q33_03415 | -
rxn33431_c: Glutathione Gamma-Glutamylaminopeptidase | H2O + GSH <-> L-Glutamate + Cys-Gly | cytosol | 2.3.2.2, 3.4.19.13 | ppw:PputW619_3054 or pput:L483_27790 | -
rxn12049_c: S-adenosylmethioninamine:cadaverine 3-aminopropyltransferase | Cadaverine + S-Adenosylmethioninamine <-> Aminopropylcadaverine + H+ + 5-Methylthioadenosine | cytosol | 2.5.1.16 | enm:EBS_0672 | -